Organism: Medicago truncatula
Source: MapMan bin assignment (PLAZA 5.0)

Genes assigned to this bin (1):
- Medtr4g084200

MapMan bin: Cell wall organisation > pectin > rhamnogalacturonan I > biosynthesis > 1,5-alpha-arabinosyltransferase
Identifier: 21.3.2.1.2
Parent bin: Cell wall organisation > pectin > rhamnogalacturonan I > biosynthesis
